Fatty acid beta-oxidation in Trichinella pseudospiralis

Class: Lipid metabolism. Proteins placed by automatic annotation (unreviewed entries).

Member: carnitine O-palmitoyltransferase (EC 2.3.1.21). Genes: Cpt1a (T4D_16062, A0A0V1FC98), Cpt1a (T4B_4092, A0A0V1IK76)
  (R)-carnitine + hexadecanoyl-CoA = O-hexadecanoyl-(R)-carnitine + CoA [RHEA:12661]
Member: enoyl-CoA hydratase (EC 4.2.1.17); 3-hydroxyacyl-CoA dehydrogenase (EC 1.1.1.35); long-chain-3-hydroxyacyl-CoA dehydrogenase (EC 1.1.1.211). Genes: HADHA (T4D_15166, A0A0V1FCQ4)
  a (3S)-3-hydroxyacyl-CoA = a (2E)-enoyl-CoA + H2O [RHEA:16105]
  a (3S)-3-hydroxyacyl-CoA + NAD(+) = a 3-oxoacyl-CoA + NADH + H(+) [RHEA:22432]
  a 4-saturated-(3S)-3-hydroxyacyl-CoA = a (3E)-enoyl-CoA + H2O [RHEA:20724]
  (3S)-hydroxyhexadecanoyl-CoA + NAD(+) = 3-oxohexadecanoyl-CoA + NADH + H(+) [RHEA:31159]
  (3S)-hydroxydecanoyl-CoA + NAD(+) = 3-oxodecanoyl-CoA + NADH + H(+) [RHEA:31187]
  (3S)-hydroxyhexadecanoyl-CoA = (2E)-hexadecenoyl-CoA + H2O [RHEA:31163]
  (3S)-hydroxyoctanoyl-CoA + NAD(+) = 3-oxooctanoyl-CoA + NADH + H(+) [RHEA:31195]
  (3S)-3-hydroxydodecanoyl-CoA = (2E)-dodecenoyl-CoA + H2O [RHEA:31075]
  (3S)-hydroxyoctanoyl-CoA = (2E)-octenoyl-CoA + H2O [RHEA:31199]
  (3S)-hydroxytetradecanoyl-CoA + NAD(+) = 3-oxotetradecanoyl-CoA + NADH + H(+) [RHEA:31167]
  (3S)-3-hydroxydodecanoyl-CoA + NAD(+) = 3-oxododecanoyl-CoA + NADH + H(+) [RHEA:31179]
  1'-[1,2-di-(9Z,12Z-octadecadienoyl)-sn-glycero-3-phospho]-3'-[1-(9Z,12Z-octadecadienoyl)-sn-glycero-3-phospho]-glycerol + (9Z)-octadecenoyl-CoA = 1'-[1,2-di-(9Z,12Z-octadecadienoyl)-sn-glycero-3-phospho]-3'-[1-(9Z,12Z-octadecadienoyl)-2-(9Z-octadecenoyl)-sn-glycero-3-phospho]-glycerol + CoA [RHEA:43676]
  a long-chain (3S)-3-hydroxy fatty acyl-CoA + NAD(+) = a long-chain 3-oxo-fatty acyl-CoA + NADH + H(+) [RHEA:52656]
  1'-[1,2-di-(9Z,12Z-octadecadienoyl)-sn-glycero-3-phospho]-3'-[1-(9Z,12Z-octadecadienoyl)-sn-glycero-3-phospho]-glycerol + (9Z,12Z)-octadecadienoyl-CoA = 1',3'-bis-[1,2-di-(9Z,12Z-octadecadienoyl)-sn-glycero-3-phospho]-glycerol + CoA [RHEA:43672]
  1'-[1,2-di-(9Z,12Z-octadecadienoyl)-sn-glycero-3-phospho]-3'-[1-(9Z,12Z-octadecadienoyl)-sn-glycero-3-phospho]-glycerol + hexadecanoyl-CoA = 1'-[1,2-di-(9Z,12Z-octadecadienoyl)-sn-glycero-3-phospho]-3'-[1-(9Z,12Z-octadecadienoyl)-2-hexadecanoyl-sn-glycero-3-phospho]-glycerol + CoA [RHEA:43680]
Member: enoyl-CoA hydratase (EC 4.2.1.17); 3-hydroxyacyl-CoA dehydrogenase (EC 1.1.1.35); long-chain-3-hydroxyacyl-CoA dehydrogenase (EC 1.1.1.211). Genes: HADHA (T4B_4650, A0A0V1IQ71)
  a (3S)-3-hydroxyacyl-CoA = a (2E)-enoyl-CoA + H2O [RHEA:16105]
  a (3S)-3-hydroxyacyl-CoA + NAD(+) = a 3-oxoacyl-CoA + NADH + H(+) [RHEA:22432]
  a 4-saturated-(3S)-3-hydroxyacyl-CoA = a (3E)-enoyl-CoA + H2O [RHEA:20724]
  (3S)-hydroxyhexadecanoyl-CoA + NAD(+) = 3-oxohexadecanoyl-CoA + NADH + H(+) [RHEA:31159]
  (3S)-hydroxydecanoyl-CoA + NAD(+) = 3-oxodecanoyl-CoA + NADH + H(+) [RHEA:31187]
  (3S)-hydroxyhexadecanoyl-CoA = (2E)-hexadecenoyl-CoA + H2O [RHEA:31163]
  (3S)-hydroxyoctanoyl-CoA + NAD(+) = 3-oxooctanoyl-CoA + NADH + H(+) [RHEA:31195]
  (3S)-hydroxytetradecanoyl-CoA + NAD(+) = 3-oxotetradecanoyl-CoA + NADH + H(+) [RHEA:31167]
  (3S)-3-hydroxydodecanoyl-CoA + NAD(+) = 3-oxododecanoyl-CoA + NADH + H(+) [RHEA:31179]
  (3S)-hydroxyoctanoyl-CoA = (2E)-octenoyl-CoA + H2O [RHEA:31199]
  (3S)-3-hydroxydodecanoyl-CoA = (2E)-dodecenoyl-CoA + H2O [RHEA:31075]
  a long-chain (3S)-3-hydroxy fatty acyl-CoA + NAD(+) = a long-chain 3-oxo-fatty acyl-CoA + NADH + H(+) [RHEA:52656]
  1'-[1,2-di-(9Z,12Z-octadecadienoyl)-sn-glycero-3-phospho]-3'-[1-(9Z,12Z-octadecadienoyl)-sn-glycero-3-phospho]-glycerol + (9Z,12Z)-octadecadienoyl-CoA = 1',3'-bis-[1,2-di-(9Z,12Z-octadecadienoyl)-sn-glycero-3-phospho]-glycerol + CoA [RHEA:43672]
  1'-[1,2-di-(9Z,12Z-octadecadienoyl)-sn-glycero-3-phospho]-3'-[1-(9Z,12Z-octadecadienoyl)-sn-glycero-3-phospho]-glycerol + hexadecanoyl-CoA = 1'-[1,2-di-(9Z,12Z-octadecadienoyl)-sn-glycero-3-phospho]-3'-[1-(9Z,12Z-octadecadienoyl)-2-hexadecanoyl-sn-glycero-3-phospho]-glycerol + CoA [RHEA:43680]
  1'-[1,2-di-(9Z,12Z-octadecadienoyl)-sn-glycero-3-phospho]-3'-[1-(9Z,12Z-octadecadienoyl)-sn-glycero-3-phospho]-glycerol + (9Z)-octadecenoyl-CoA = 1'-[1,2-di-(9Z,12Z-octadecadienoyl)-sn-glycero-3-phospho]-3'-[1-(9Z,12Z-octadecadienoyl)-2-(9Z-octadecenoyl)-sn-glycero-3-phospho]-glycerol + CoA [RHEA:43676]
Member: enoyl-CoA hydratase (EC 4.2.1.17); 3-hydroxyacyl-CoA dehydrogenase (EC 1.1.1.35); long-chain-3-hydroxyacyl-CoA dehydrogenase (EC 1.1.1.211). Genes: HADHA (T4B_12736, A0A0V1IVD9)
  a (3S)-3-hydroxyacyl-CoA = a (2E)-enoyl-CoA + H2O [RHEA:16105]
  a (3S)-3-hydroxyacyl-CoA + NAD(+) = a 3-oxoacyl-CoA + NADH + H(+) [RHEA:22432]
  a 4-saturated-(3S)-3-hydroxyacyl-CoA = a (3E)-enoyl-CoA + H2O [RHEA:20724]
  (3S)-hydroxyhexadecanoyl-CoA + NAD(+) = 3-oxohexadecanoyl-CoA + NADH + H(+) [RHEA:31159]
  (3S)-hydroxydecanoyl-CoA + NAD(+) = 3-oxodecanoyl-CoA + NADH + H(+) [RHEA:31187]
  (3S)-hydroxyhexadecanoyl-CoA = (2E)-hexadecenoyl-CoA + H2O [RHEA:31163]
  (3S)-hydroxyoctanoyl-CoA + NAD(+) = 3-oxooctanoyl-CoA + NADH + H(+) [RHEA:31195]
  (3S)-hydroxyoctanoyl-CoA = (2E)-octenoyl-CoA + H2O [RHEA:31199]
  (3S)-3-hydroxydodecanoyl-CoA + NAD(+) = 3-oxododecanoyl-CoA + NADH + H(+) [RHEA:31179]
  (3S)-3-hydroxydodecanoyl-CoA = (2E)-dodecenoyl-CoA + H2O [RHEA:31075]
  (3S)-hydroxytetradecanoyl-CoA + NAD(+) = 3-oxotetradecanoyl-CoA + NADH + H(+) [RHEA:31167]
  1'-[1,2-di-(9Z,12Z-octadecadienoyl)-sn-glycero-3-phospho]-3'-[1-(9Z,12Z-octadecadienoyl)-sn-glycero-3-phospho]-glycerol + (9Z)-octadecenoyl-CoA = 1'-[1,2-di-(9Z,12Z-octadecadienoyl)-sn-glycero-3-phospho]-3'-[1-(9Z,12Z-octadecadienoyl)-2-(9Z-octadecenoyl)-sn-glycero-3-phospho]-glycerol + CoA [RHEA:43676]
  a long-chain (3S)-3-hydroxy fatty acyl-CoA + NAD(+) = a long-chain 3-oxo-fatty acyl-CoA + NADH + H(+) [RHEA:52656]
  1'-[1,2-di-(9Z,12Z-octadecadienoyl)-sn-glycero-3-phospho]-3'-[1-(9Z,12Z-octadecadienoyl)-sn-glycero-3-phospho]-glycerol + hexadecanoyl-CoA = 1'-[1,2-di-(9Z,12Z-octadecadienoyl)-sn-glycero-3-phospho]-3'-[1-(9Z,12Z-octadecadienoyl)-2-hexadecanoyl-sn-glycero-3-phospho]-glycerol + CoA [RHEA:43680]
  1'-[1,2-di-(9Z,12Z-octadecadienoyl)-sn-glycero-3-phospho]-3'-[1-(9Z,12Z-octadecadienoyl)-sn-glycero-3-phospho]-glycerol + (9Z,12Z)-octadecadienoyl-CoA = 1',3'-bis-[1,2-di-(9Z,12Z-octadecadienoyl)-sn-glycero-3-phospho]-glycerol + CoA [RHEA:43672]
Member: enoyl-CoA hydratase (EC 4.2.1.17); 3-hydroxyacyl-CoA dehydrogenase (EC 1.1.1.35); long-chain-3-hydroxyacyl-CoA dehydrogenase (EC 1.1.1.211). Genes: HADHA (T4B_4650, A0A0V1IPV6)
  a (3S)-3-hydroxyacyl-CoA = a (2E)-enoyl-CoA + H2O [RHEA:16105]
  a (3S)-3-hydroxyacyl-CoA + NAD(+) = a 3-oxoacyl-CoA + NADH + H(+) [RHEA:22432]
  a 4-saturated-(3S)-3-hydroxyacyl-CoA = a (3E)-enoyl-CoA + H2O [RHEA:20724]
  (3S)-hydroxyhexadecanoyl-CoA + NAD(+) = 3-oxohexadecanoyl-CoA + NADH + H(+) [RHEA:31159]
  (3S)-hydroxydecanoyl-CoA + NAD(+) = 3-oxodecanoyl-CoA + NADH + H(+) [RHEA:31187]
  (3S)-hydroxyoctanoyl-CoA + NAD(+) = 3-oxooctanoyl-CoA + NADH + H(+) [RHEA:31195]
  (3S)-hydroxyhexadecanoyl-CoA = (2E)-hexadecenoyl-CoA + H2O [RHEA:31163]
  (3S)-3-hydroxydodecanoyl-CoA = (2E)-dodecenoyl-CoA + H2O [RHEA:31075]
  (3S)-hydroxyoctanoyl-CoA = (2E)-octenoyl-CoA + H2O [RHEA:31199]
  (3S)-3-hydroxydodecanoyl-CoA + NAD(+) = 3-oxododecanoyl-CoA + NADH + H(+) [RHEA:31179]
  (3S)-hydroxytetradecanoyl-CoA + NAD(+) = 3-oxotetradecanoyl-CoA + NADH + H(+) [RHEA:31167]
  1'-[1,2-di-(9Z,12Z-octadecadienoyl)-sn-glycero-3-phospho]-3'-[1-(9Z,12Z-octadecadienoyl)-sn-glycero-3-phospho]-glycerol + hexadecanoyl-CoA = 1'-[1,2-di-(9Z,12Z-octadecadienoyl)-sn-glycero-3-phospho]-3'-[1-(9Z,12Z-octadecadienoyl)-2-hexadecanoyl-sn-glycero-3-phospho]-glycerol + CoA [RHEA:43680]
  1'-[1,2-di-(9Z,12Z-octadecadienoyl)-sn-glycero-3-phospho]-3'-[1-(9Z,12Z-octadecadienoyl)-sn-glycero-3-phospho]-glycerol + (9Z)-octadecenoyl-CoA = 1'-[1,2-di-(9Z,12Z-octadecadienoyl)-sn-glycero-3-phospho]-3'-[1-(9Z,12Z-octadecadienoyl)-2-(9Z-octadecenoyl)-sn-glycero-3-phospho]-glycerol + CoA [RHEA:43676]
  a long-chain (3S)-3-hydroxy fatty acyl-CoA + NAD(+) = a long-chain 3-oxo-fatty acyl-CoA + NADH + H(+) [RHEA:52656]
  1'-[1,2-di-(9Z,12Z-octadecadienoyl)-sn-glycero-3-phospho]-3'-[1-(9Z,12Z-octadecadienoyl)-sn-glycero-3-phospho]-glycerol + (9Z,12Z)-octadecadienoyl-CoA = 1',3'-bis-[1,2-di-(9Z,12Z-octadecadienoyl)-sn-glycero-3-phospho]-glycerol + CoA [RHEA:43672]
Member: enoyl-CoA hydratase (EC 4.2.1.17); 3-hydroxyacyl-CoA dehydrogenase (EC 1.1.1.35); long-chain-3-hydroxyacyl-CoA dehydrogenase (EC 1.1.1.211). Genes: HADHA (T4B_4650, A0A0V1IPZ5)
  a (3S)-3-hydroxyacyl-CoA = a (2E)-enoyl-CoA + H2O [RHEA:16105]
  a (3S)-3-hydroxyacyl-CoA + NAD(+) = a 3-oxoacyl-CoA + NADH + H(+) [RHEA:22432]
  a 4-saturated-(3S)-3-hydroxyacyl-CoA = a (3E)-enoyl-CoA + H2O [RHEA:20724]
  (3S)-hydroxyhexadecanoyl-CoA + NAD(+) = 3-oxohexadecanoyl-CoA + NADH + H(+) [RHEA:31159]
  (3S)-hydroxydecanoyl-CoA + NAD(+) = 3-oxodecanoyl-CoA + NADH + H(+) [RHEA:31187]
  (3S)-hydroxyoctanoyl-CoA + NAD(+) = 3-oxooctanoyl-CoA + NADH + H(+) [RHEA:31195]
  (3S)-hydroxyhexadecanoyl-CoA = (2E)-hexadecenoyl-CoA + H2O [RHEA:31163]
  (3S)-3-hydroxydodecanoyl-CoA + NAD(+) = 3-oxododecanoyl-CoA + NADH + H(+) [RHEA:31179]
  (3S)-hydroxytetradecanoyl-CoA + NAD(+) = 3-oxotetradecanoyl-CoA + NADH + H(+) [RHEA:31167]
  (3S)-hydroxyoctanoyl-CoA = (2E)-octenoyl-CoA + H2O [RHEA:31199]
  (3S)-3-hydroxydodecanoyl-CoA = (2E)-dodecenoyl-CoA + H2O [RHEA:31075]
  1'-[1,2-di-(9Z,12Z-octadecadienoyl)-sn-glycero-3-phospho]-3'-[1-(9Z,12Z-octadecadienoyl)-sn-glycero-3-phospho]-glycerol + (9Z,12Z)-octadecadienoyl-CoA = 1',3'-bis-[1,2-di-(9Z,12Z-octadecadienoyl)-sn-glycero-3-phospho]-glycerol + CoA [RHEA:43672]
  1'-[1,2-di-(9Z,12Z-octadecadienoyl)-sn-glycero-3-phospho]-3'-[1-(9Z,12Z-octadecadienoyl)-sn-glycero-3-phospho]-glycerol + (9Z)-octadecenoyl-CoA = 1'-[1,2-di-(9Z,12Z-octadecadienoyl)-sn-glycero-3-phospho]-3'-[1-(9Z,12Z-octadecadienoyl)-2-(9Z-octadecenoyl)-sn-glycero-3-phospho]-glycerol + CoA [RHEA:43676]
  1'-[1,2-di-(9Z,12Z-octadecadienoyl)-sn-glycero-3-phospho]-3'-[1-(9Z,12Z-octadecadienoyl)-sn-glycero-3-phospho]-glycerol + hexadecanoyl-CoA = 1'-[1,2-di-(9Z,12Z-octadecadienoyl)-sn-glycero-3-phospho]-3'-[1-(9Z,12Z-octadecadienoyl)-2-hexadecanoyl-sn-glycero-3-phospho]-glycerol + CoA [RHEA:43680]
  a long-chain (3S)-3-hydroxy fatty acyl-CoA + NAD(+) = a long-chain 3-oxo-fatty acyl-CoA + NADH + H(+) [RHEA:52656]
Member: enoyl-CoA hydratase (EC 4.2.1.17); 3-hydroxyacyl-CoA dehydrogenase (EC 1.1.1.35); long-chain-3-hydroxyacyl-CoA dehydrogenase (EC 1.1.1.211). Genes: HADHA (T4B_12736, A0A0V1IVC7)
  a (3S)-3-hydroxyacyl-CoA = a (2E)-enoyl-CoA + H2O [RHEA:16105]
  a (3S)-3-hydroxyacyl-CoA + NAD(+) = a 3-oxoacyl-CoA + NADH + H(+) [RHEA:22432]
  a 4-saturated-(3S)-3-hydroxyacyl-CoA = a (3E)-enoyl-CoA + H2O [RHEA:20724]
  (3S)-hydroxyhexadecanoyl-CoA + NAD(+) = 3-oxohexadecanoyl-CoA + NADH + H(+) [RHEA:31159]
  (3S)-hydroxydecanoyl-CoA + NAD(+) = 3-oxodecanoyl-CoA + NADH + H(+) [RHEA:31187]
  (3S)-hydroxyoctanoyl-CoA + NAD(+) = 3-oxooctanoyl-CoA + NADH + H(+) [RHEA:31195]
  (3S)-hydroxyhexadecanoyl-CoA = (2E)-hexadecenoyl-CoA + H2O [RHEA:31163]
  (3S)-3-hydroxydodecanoyl-CoA + NAD(+) = 3-oxododecanoyl-CoA + NADH + H(+) [RHEA:31179]
  (3S)-hydroxyoctanoyl-CoA = (2E)-octenoyl-CoA + H2O [RHEA:31199]
  (3S)-hydroxytetradecanoyl-CoA + NAD(+) = 3-oxotetradecanoyl-CoA + NADH + H(+) [RHEA:31167]
  (3S)-3-hydroxydodecanoyl-CoA = (2E)-dodecenoyl-CoA + H2O [RHEA:31075]
  a long-chain (3S)-3-hydroxy fatty acyl-CoA + NAD(+) = a long-chain 3-oxo-fatty acyl-CoA + NADH + H(+) [RHEA:52656]
  1'-[1,2-di-(9Z,12Z-octadecadienoyl)-sn-glycero-3-phospho]-3'-[1-(9Z,12Z-octadecadienoyl)-sn-glycero-3-phospho]-glycerol + hexadecanoyl-CoA = 1'-[1,2-di-(9Z,12Z-octadecadienoyl)-sn-glycero-3-phospho]-3'-[1-(9Z,12Z-octadecadienoyl)-2-hexadecanoyl-sn-glycero-3-phospho]-glycerol + CoA [RHEA:43680]
  1'-[1,2-di-(9Z,12Z-octadecadienoyl)-sn-glycero-3-phospho]-3'-[1-(9Z,12Z-octadecadienoyl)-sn-glycero-3-phospho]-glycerol + (9Z)-octadecenoyl-CoA = 1'-[1,2-di-(9Z,12Z-octadecadienoyl)-sn-glycero-3-phospho]-3'-[1-(9Z,12Z-octadecadienoyl)-2-(9Z-octadecenoyl)-sn-glycero-3-phospho]-glycerol + CoA [RHEA:43676]
  1'-[1,2-di-(9Z,12Z-octadecadienoyl)-sn-glycero-3-phospho]-3'-[1-(9Z,12Z-octadecadienoyl)-sn-glycero-3-phospho]-glycerol + (9Z,12Z)-octadecadienoyl-CoA = 1',3'-bis-[1,2-di-(9Z,12Z-octadecadienoyl)-sn-glycero-3-phospho]-glycerol + CoA [RHEA:43672]
Member: enoyl-CoA hydratase (EC 4.2.1.17); 3-hydroxyacyl-CoA dehydrogenase (EC 1.1.1.35); long-chain-3-hydroxyacyl-CoA dehydrogenase (EC 1.1.1.211). Genes: HADHA (T4D_6598, A0A0V1F5M8)
  a (3S)-3-hydroxyacyl-CoA = a (2E)-enoyl-CoA + H2O [RHEA:16105]
  a (3S)-3-hydroxyacyl-CoA + NAD(+) = a 3-oxoacyl-CoA + NADH + H(+) [RHEA:22432]
  a 4-saturated-(3S)-3-hydroxyacyl-CoA = a (3E)-enoyl-CoA + H2O [RHEA:20724]
  (3S)-hydroxyhexadecanoyl-CoA + NAD(+) = 3-oxohexadecanoyl-CoA + NADH + H(+) [RHEA:31159]
  (3S)-hydroxydecanoyl-CoA + NAD(+) = 3-oxodecanoyl-CoA + NADH + H(+) [RHEA:31187]
  (3S)-hydroxyoctanoyl-CoA + NAD(+) = 3-oxooctanoyl-CoA + NADH + H(+) [RHEA:31195]
  (3S)-hydroxyhexadecanoyl-CoA = (2E)-hexadecenoyl-CoA + H2O [RHEA:31163]
  (3S)-hydroxyoctanoyl-CoA = (2E)-octenoyl-CoA + H2O [RHEA:31199]
  (3S)-hydroxytetradecanoyl-CoA + NAD(+) = 3-oxotetradecanoyl-CoA + NADH + H(+) [RHEA:31167]
  (3S)-3-hydroxydodecanoyl-CoA = (2E)-dodecenoyl-CoA + H2O [RHEA:31075]
  (3S)-3-hydroxydodecanoyl-CoA + NAD(+) = 3-oxododecanoyl-CoA + NADH + H(+) [RHEA:31179]
  a long-chain (3S)-3-hydroxy fatty acyl-CoA + NAD(+) = a long-chain 3-oxo-fatty acyl-CoA + NADH + H(+) [RHEA:52656]
  1'-[1,2-di-(9Z,12Z-octadecadienoyl)-sn-glycero-3-phospho]-3'-[1-(9Z,12Z-octadecadienoyl)-sn-glycero-3-phospho]-glycerol + (9Z)-octadecenoyl-CoA = 1'-[1,2-di-(9Z,12Z-octadecadienoyl)-sn-glycero-3-phospho]-3'-[1-(9Z,12Z-octadecadienoyl)-2-(9Z-octadecenoyl)-sn-glycero-3-phospho]-glycerol + CoA [RHEA:43676]
  1'-[1,2-di-(9Z,12Z-octadecadienoyl)-sn-glycero-3-phospho]-3'-[1-(9Z,12Z-octadecadienoyl)-sn-glycero-3-phospho]-glycerol + hexadecanoyl-CoA = 1'-[1,2-di-(9Z,12Z-octadecadienoyl)-sn-glycero-3-phospho]-3'-[1-(9Z,12Z-octadecadienoyl)-2-hexadecanoyl-sn-glycero-3-phospho]-glycerol + CoA [RHEA:43680]
  1'-[1,2-di-(9Z,12Z-octadecadienoyl)-sn-glycero-3-phospho]-3'-[1-(9Z,12Z-octadecadienoyl)-sn-glycero-3-phospho]-glycerol + (9Z,12Z)-octadecadienoyl-CoA = 1',3'-bis-[1,2-di-(9Z,12Z-octadecadienoyl)-sn-glycero-3-phospho]-glycerol + CoA [RHEA:43672]
Member: 3-hydroxyacyl-CoA dehydrogenase (EC 1.1.1.35). Genes: HADHA (T4B_12736, A0A0V1EHU8)
  a (3S)-3-hydroxyacyl-CoA + NAD(+) = a 3-oxoacyl-CoA + NADH + H(+) [RHEA:22432]
  (3S)-hydroxyhexadecanoyl-CoA + NAD(+) = 3-oxohexadecanoyl-CoA + NADH + H(+) [RHEA:31159]
  (3S)-hydroxydecanoyl-CoA + NAD(+) = 3-oxodecanoyl-CoA + NADH + H(+) [RHEA:31187]
  (3S)-hydroxyhexadecanoyl-CoA = (2E)-hexadecenoyl-CoA + H2O [RHEA:31163]
Member. Genes: HADHA (T4B_4650, A0A0V1IPV3)
  (3S)-hydroxyhexadecanoyl-CoA + NAD(+) = 3-oxohexadecanoyl-CoA + NADH + H(+) [RHEA:31159]
  (3S)-hydroxydecanoyl-CoA + NAD(+) = 3-oxodecanoyl-CoA + NADH + H(+) [RHEA:31187]
  (3S)-hydroxyhexadecanoyl-CoA = (2E)-hexadecenoyl-CoA + H2O [RHEA:31163]
Member. Genes: unc-17 (T4D_604, A0A0V1F8W4), Cpt2 (T4D_6444, A0A0V1FVQ7), unc-17 (T4B_14759, A0A0V1IAM1), Cpt2 (T4B_9356, A0A0V1III6)
  4,8-dimethylnonanoyl-CoA + (R)-carnitine = O-4,8-dimethylnonanoyl-(R)-carnitine + CoA [RHEA:44860]
Member. Genes: Ech1 (T4D_7436, A0A0V1FWB6)
  (3E,5Z,8Z,11Z,14Z)-eicosapentaenoyl-CoA = (2E,4E,8Z,11Z,14Z)-eicosapentaenoyl-CoA [RHEA:45224]
  (3E,5Z)-octadienoyl-CoA = (2E,4E)-octadienoyl-CoA [RHEA:45244]
Other members. Genes: Ech1 (T4B_11291, A0A0V1JF27)
